AGORA2 Bordetella hinzii F582: Sulfur metabolism
Organism: Bordetella hinzii F582
6 reactions and 8 genes.

reaction | equation | compartment | EC | gene rule | PMID
SADT2: Sulfate adenyltransferase | ATP + GTP + H2O + sulfate → 5-adenylyl sulfate(2-) + GDP + phosphate + Diphosphate | cytosol | 2.7.7.4 | Bordetella_hinzii_F582__.RAST.CDS.3038 and Bordetella_hinzii_F582__.RAST.CDS.3039 | -
SULR: sulfite reductase (NADPH2) | 3 H2O + Hydrogen sulfide + 3 NADP+ ⇌ 5 H+ + 3 NADPH + Sulfite | cytosol | 1.8.2.2 | Bordetella_hinzii_F582__.RAST.CDS.356 and unknown gene | -
TAUDO: Taurine dioxygenase | 2-Oxoglutarate + O2 + Taurine → Aminoacetaldehyde + CO2 + H+ + Sulfite + Succinate | cytosol | 1.14.11.17 | Bordetella_hinzii_F582__.RAST.CDS.2359 | -
TFMO2: FMN-dependent monooxygenase taurine | Reduced FMN + O2 + Taurine → Aminoacetaldehyde + FMN + H2O + H+ + Sulfite | cytosol | - | Bordetella_hinzii_F582__.RAST.CDS.3662 | -
PAAMOR: AMP,sulfite:thioredoxin-disulfide oxidoreductase(adenosine-5-phosphosulfate-forming) | H2O + Phosphoadenosine phosphosulfate + Reduced thioredoxin → AMP + 2 H+ + phosphate + Sulfite + Oxidized thioredoxin | cytosol | 1.8.4.10 | Bordetella_hinzii_F582__.RAST.CDS.3040 and Bordetella_hinzii_F582__.RAST.CDS.3040 | -
TRDRr: Thioredoxin reductase (EC 1.8.1.9) | H+ + NADPH + Oxidized thioredoxin ⇌ NADP+ + Reduced thioredoxin | cytosol | 1.8.1.9 | Bordetella_hinzii_F582__.RAST.CDS.4305 or Bordetella_hinzii_F582__.RAST.CDS.1032 | -

Genes: Bordetella_hinzii_F582__.RAST.CDS.3040, Bordetella_hinzii_F582__.RAST.CDS.3038, Bordetella_hinzii_F582__.RAST.CDS.3039, Bordetella_hinzii_F582__.RAST.CDS.356, Bordetella_hinzii_F582__.RAST.CDS.2359, Bordetella_hinzii_F582__.RAST.CDS.3662, Bordetella_hinzii_F582__.RAST.CDS.4305, Bordetella_hinzii_F582__.RAST.CDS.1032